Organism: Musa acuminata
Source: BananaCyc enzyme list, placed on PMN pathways by enzyme name (computationally predicted pathway/genome database)

Steps:
1. 1,4-dihydroxy-2-naphthoate + an oxidized electron carrier => 2-carboxy-1,4-naphthoquinone + a reduced two electron carrier
   no enzyme is linked to this step in the database
2. 2-carboxy-1,4-naphthoquinone + phytyl diphosphate + H+ => demethylphylloquinone + diphosphate + CO2 (EC 2.5.1.130)
   enzyme: 1,4-dihydroxy-2-naphthoate phytyltransferase, encoded by MA11_G11470
3. demethylphylloquinone + NADPH + H+ => demethylphylloquinol + NADP+ (EC 1.6.5.12)
   enzyme: demethylphylloquinone dehydrogenase, encoded by MA06_G05780, MA09_G13310
4. S-adenosyl-L-methionine + demethylphylloquinol => phylloquinol + S-adenosyl-L-homocysteine + H+ (EC 2.1.1.329)
   enzyme: demethylphylloquinol methyltransferase, encoded by MA03_G15700, MA09_G02880

Genes (5): MA11_G11470, MA06_G05780, MA09_G13310, MA03_G15700, MA09_G02880

Pathway name: phylloquinol biosynthesis

Identifier: PWY-5027
Synonyms: vitamin K1 biosynthesis; phylloquinone biosynthesis
Pathway class: Phylloquinol Biosynthesis; Vitamin Biosynthesis
Part of: superpathway of phylloquinol biosynthesis
Linked pathways: 1,4-dihydroxy-2-naphthoate -> 1,4-dihydroxy-2-naphthoate biosynthesis II (plants); chorismate -> chorismate biosynthesis I
Evidence in the reference record: computational

Summary (from the reference record of this pathway):
General background: Phylloquinone (vitamin K1, 2-methyl-3-phytyl-1,4-naphthoquinone) acts as the electron transfer cofactor A1 of photosystem I (PS I) in higher plants and cyanobacteria. In microbial organisms a very similar compound menaquinone (menaquinol-8 biosynthesis) plays an essential role in several anaerobic electron transport systems [PMID 8626063]. The chemical structure of menaquinone (vitamin K2) exhibits a partly unsaturated predominantly C-40 side chain whereas phylloquinone consists of a mostly saturated, C-20 phytyl side chain [PMID 15686525]. The biosynthesis of phylloquinone was studied in detail in the cyanobacteria Synechocystis sp. PCC 6803 and the genes encoding enzymes of this pathway were identified by comparison with genes encoding enzymes of the menaquinone biosynthetic pathway in Escherichia coli [PMID 8626063]. With the isolation and functional confirmation of the homolog genes in Synechocystis encoding for phytyl transferase, 1,4-dihydroxy-2-naphthoate synthase [PMID 10722690], 2-phytyl-1,4-naphthoquinone methyltransferase [PMID 11772039], SHCHC synthase and o-succinylbenzoic acid-CoA synthase most of the enzymatic steps of the phylloquinone bisoynthesis have been determined and proven to be highly identical with those in the menaquinone biosynthesis. The biosynthesis of certain components of the multienzyme complex PS I of cyanobacteria and plants such as phylloquinone have been found to follow analogous routes including corresponding enzymatic activities which reflects the function and phylogenetic origin of PS I in photosynthetic species. About the pathway: The enzymatic steps involved in the biosynthesis of phylloquinone in cyanobacteria and plants are almost identical to the biosynthetic route leading to the microbial complement menaquinone. However, it has been demonstrated in cell suspensions of Galium mollugo that the formation of the key intermediate 1,4-dihydroxy-2-naphtoate (DHNA) preferably occurs via 4-(2'-carboxyphenyl)-4-oxobutyryl CoA. The o-succinylbenzoate CoA ligase catalyzes the attachment of the CoA to the C1 of the side chain of o-succinylbenzoate (OSB), creating the "aliphatic" variant of o-succinylbenzoate-CoA instead of forming the "aromatic" isomer where the CoA ester is attached to the aromatic carboxyl group. The following reaction, the prenylation of DHNA is the discernible step between phylloquinone and menaquinone biosynthesis. The DHNA phytyltransferase catalyzes the attachment of a C-20 phytyl side chain leading to demethylphylloquinone [PMID 15686525], whereas the microbial DHNA octaprenyltransferase attaches a C-40 side chain forming demethylmenaquinone-8. It has been found that phylloquinone is not absolutely required for efficient electron transfer in PS I [PMID 10722690]. In Synechocystis sp. PCC 6803 benzoquinones such as plastoquinone-9, usually acting as secondary electron acceptor in PS II [PMID 11470786] [PMID 15681848] can efficiently replace phylloquinone in the A1-site of PS I as a one-electron cofactor. However, as shown in an Arabidopsis mutant the deficiency of phylloquinone causes distortions in the thylakoid structure of chloroplasts, may abolish PS I and affects the functionality of PS II [PMID 15686525].
